EMBL GEMs Bifidobacterium stellenboschense DSM 23968: Cell Envelope Biosynthesis
Organism: Bifidobacterium stellenboschense DSM 23968
58 reactions and 29 genes.
The model file names no subsystems; reactions are grouped by the subsystem or pathway that their identifiers have in BiGG, VMH, KEGG or MetaCyc, so a group may be only a fragment of its pathway.

1. D-alanine-D-alanine ligase (reversible), EC 6.3.2.4
   2 D-Alanine + ATP ⇌ ADP + D-Alanyl-D-alanine + H+ + Phosphate  (cytosol)
   Genes: WP_034527354.1

2. UDP-N-acetylmuramoyl-L-alanyl-D-glutamyl-meso-2,6-diaminopimeloyl-D-alanyl-D-alanine synthetase, EC 6.3.2.10
   D-Alanyl-D-alanine + ATP + UDP-N-acetylmuramoyl-L-alanyl-D-gamma-glutamyl-meso-2,6-diaminopimelate → ADP + H+ + Phosphate + UDP-N-acetylmuramoyl-L-alanyl-D-glutamyl-meso-2,6-diaminopimeloyl-D-alanyl-D-alanine  (cytosol)
   Genes: WP_034527697.1

3. Phospho-N-acetylmuramoyl-pentapeptide-transferase (meso-2,6-diaminopimelate), EC 2.7.8.13
   Undecaprenyl phosphate + UDP-N-acetylmuramoyl-L-alanyl-D-glutamyl-meso-2,6-diaminopimeloyl-D-alanyl-D-alanine → Undecaprenyl-diphospho-N-acetylmuramoyl-L-alanyl-D-glutamyl-meso-2,6-diaminopimeloyl-D-alanyl-D-alanine + UMP  (cytosol)
   Genes: WP_034527694.1

4. UDP-N-acetylglucosamine-N-acetylmuramyl-(pentapeptide)pyrophosphoryl-undecaprenol N-acetylglucosamine transferase, EC 2.4.1.227
   UDP-N-acetyl-D-glucosamine + Undecaprenyl-diphospho-N-acetylmuramoyl-L-alanyl-D-glutamyl-meso-2,6-diaminopimeloyl-D-alanyl-D-alanine → H+ + Undecaprenyl-diphospho-N-acetylmuramoyl-(N-acetylglucosamine)-L-ala-D-glu-meso-2,6-diaminopimeloyl-D-ala-D-ala + UDP  (cytosol)
   Genes: WP_034527689.1

5. PBP substrate translocator
   Undecaprenyl-diphospho-N-acetylmuramoyl-(N-acetylglucosamine)-L-ala-D-glu-meso-2,6-diaminopimeloyl-D-ala-D-ala [cytosol] ⇌ Undecaprenyl-diphospho-N-acetylmuramoyl-(N-acetylglucosamine)-L-ala-D-glu-meso-2,6-diaminopimeloyl-D-ala-D-ala [extracellular space]
   Genes: WP_051922882.1

6. Fatty-acid-CoA thioesterase (decanoate), EC 3.1.2.2
   Decanoyl-CoA (n-C10:0CoA) + H2O → Coenzyme A + Decanoate (n-C10:0) + H+  (cytosol)
   Genes: WP_034526665.1

7. Acyl-[acyl-carrier-protein] synthetase  (n-C10:0), EC 6.2.1.20
   Acyl carrier protein + ATP + Decanoate (n-C10:0) → AMP + Decanoyl-ACP (n-C10:0ACP) + Diphosphate  (cytosol)
   Genes: WP_034526138.1 or WP_084686142.1

8. Fatty-acid-CoA thioesterase (hexadecanoate), EC 3.1.2.22
   H2O + Palmitoyl-CoA (n-C16:0CoA) → Coenzyme A + H+ + Hexadecanoate (n-C16:0)  (cytosol)
   Genes: WP_034526665.1

9. Acyl-[acyl-carrier-protein] synthetase  (n-C16:0), EC 6.2.1.20
   Acyl carrier protein + ATP + Hexadecanoate (n-C16:0) → AMP + Palmitoyl-ACP (n-C16:0ACP) + Diphosphate  (cytosol)
   Genes: WP_034526138.1 or WP_084686142.1

10. Fatty-acid-CoA thioesterase (octanoate)
   H2O + Octanoyl-CoA (n-C8:0CoA) → Coenzyme A + H+ + Octanoate (n-C8:0)  (cytosol)
   Genes: WP_034526665.1

11. Acyl-[acyl-carrier-protein] synthetase  (n-C8:0), EC 6.2.1.
   Acyl carrier protein + ATP + Octanoate (n-C8:0) → AMP + Octanoyl-ACP (n-C8:0ACP) + Diphosphate  (cytosol)
   Genes: WP_034526138.1 or WP_084686142.1

12. Fatty-acyl-ACP hydrolase, EC 3.1.2.21
   H2O + Octanoyl-ACP (n-C8:0ACP) → Acyl carrier protein + H+ + Octanoate (n-C8:0)  (cytosol)

13. Acyl-[acyl-carrier-protein] synthetase (n-C14:0), EC 6.2.1.20
   Acyl carrier protein + ATP + Tetradecanoate (n-C14:0) → AMP + Myristoyl-ACP (n-C14:0ACP) + Diphosphate  (cytosol)
   Genes: WP_034526138.1 or WP_084686142.1

14. Acyl-[acyl-carrier-protein] synthetase  (n-C14:1), EC 6.2.1.20
   Acyl carrier protein + ATP + Tetradecenoate (n-C14:1) → AMP + Diphosphate + Cis-tetradec-7-enoyl-[acyl-carrier protein] (n-C14:1)  (cytosol)
   Genes: WP_034526138.1 or WP_084686142.1

15. Acyl-[acyl-carrier-protein] synthetase  (n-C16:1)
   Acyl carrier protein + ATP + Hexadecenoate (n-C16:1) → AMP + Cis-hexadec-9-enoyl-[acyl-carrier protein] (n-C16:1) + Diphosphate  (cytosol)
   Genes: WP_034526138.1 or WP_084686142.1

16. Acyl-[acyl-carrier-protein] synthetase  (n-C18:1)
   Acyl carrier protein + ATP + Octadecenoate (n-C18:1) → AMP + Cis-octadec-11-enoyl-[acyl-carrier protein] (n-C18:1) + Diphosphate  (cytosol)
   Genes: WP_034526138.1 or WP_084686142.1

17. Acyl-[acyl-carrier-protein] synthetase  (n-C18:0), EC 6.2.1.20
   Acyl carrier protein + ATP + Octadecanoate (n-C18:0) → AMP + Octadecanoyl-ACP (n-C18:0ACP) + Diphosphate  (cytosol)
   Genes: WP_034526138.1 or WP_084686142.1

18. Acyl-[acyl-carrier-protein] synthetase  (n-C12:0), EC 6.2.1.
   Acyl carrier protein + ATP + Dodecanoate (n-C12:0) → AMP + Dodecanoyl-ACP (n-C12:0ACP) + Diphosphate  (cytosol)
   Genes: WP_034526138.1 or WP_084686142.1

19. Fatty-acid-CoA ligase (dodecanoate transport via vectoral Co-A coupling)
   ATP [cytosol] + Coenzyme A [cytosol] + Dodecanoate (n-C12:0) [periplasm] + H+ [periplasm] → AMP [cytosol] + Dodecanoyl-CoA (n-C12:0CoA) [cytosol] + H+ [cytosol] + Diphosphate [cytosol]

20. Fatty-acid-CoA thioesterase (dodecanoate), EC 3.1.2.2
   Dodecanoyl-CoA (n-C12:0CoA) + H2O → Coenzyme A + Dodecanoate (n-C12:0) + H+  (cytosol)
   Genes: WP_034526665.1

21. Fatty-acid-CoA ligase (tetradecanoate transport via vectoral Co-A coupling)
   ATP [cytosol] + Coenzyme A [cytosol] + H+ [periplasm] + Tetradecanoate (n-C14:0) [periplasm] → AMP [cytosol] + H+ [cytosol] + Diphosphate [cytosol] + Tetradecanoyl-CoA (n-C14:0CoA) [cytosol]

22. Fatty-acid-CoA thioesterase (tetradecanoate), EC 3.1.2.2
   H2O + Tetradecanoyl-CoA (n-C14:0CoA) → Coenzyme A + H+ + Tetradecanoate (n-C14:0)  (cytosol)
   Genes: WP_034526665.1

23. Fatty-acid-CoA ligase (tetradecenoate transport via vectoral Co-A coupling)
   ATP [cytosol] + Coenzyme A [cytosol] + H+ [periplasm] + Tetradecenoate (n-C14:1) [periplasm] → AMP [cytosol] + H+ [cytosol] + Diphosphate [cytosol] + Tetradecenoyl-CoA (n-C14:1CoA) [cytosol]

24. Fatty-acid-CoA thioesterase (tetradecenoate)
   H2O + Tetradecenoyl-CoA (n-C14:1CoA) → Coenzyme A + H+ + Tetradecenoate (n-C14:1)  (cytosol)
   Genes: WP_034526665.1

25. Fatty-acid-CoA ligase (hexadecenoate transport via vectoral Co-A coupling)
   ATP [cytosol] + Coenzyme A [cytosol] + H+ [periplasm] + Hexadecenoate (n-C16:1) [periplasm] → AMP [cytosol] + H+ [cytosol] + Hexadecenoyl-CoA (n-C16:1CoA) [cytosol] + Diphosphate [cytosol]

26. Fatty-acid-CoA thioesterase (hexadecenoate)
   H2O + Hexadecenoyl-CoA (n-C16:1CoA) → Coenzyme A + H+ + Hexadecenoate (n-C16:1)  (cytosol)
   Genes: WP_034526665.1

27. Fatty-acid-CoA ligase (octadecanoate transport via vectoral Co-A coupling)
   ATP [cytosol] + Coenzyme A [cytosol] + H+ [periplasm] + Octadecanoate (n-C18:0) [periplasm] → AMP [cytosol] + H+ [cytosol] + Diphosphate [cytosol] + Stearoyl-CoA (n-C18:0CoA) [cytosol]

28. Fatty-acid-CoA thioesterase (octadecanoate), EC 3.1.2.2
   H2O + Stearoyl-CoA (n-C18:0CoA) → Coenzyme A + H+ + Octadecanoate (n-C18:0)  (cytosol)
   Genes: WP_034526665.1

29. Fatty-acid-CoA ligase (octadecenoate transport via vectoral Co-A coupling)
   ATP [cytosol] + Coenzyme A [cytosol] + H+ [periplasm] + Octadecenoate (n-C18:1) [periplasm] → AMP [cytosol] + H+ [cytosol] + Octadecenoyl-CoA (n-C18:1CoA) [cytosol] + Diphosphate [cytosol]

30. Fatty-acid-CoA thioesterase (octadecenoate)
   H2O + Octadecenoyl-CoA (n-C18:1CoA) → Coenzyme A + H+ + Octadecenoate (n-C18:1)  (cytosol)
   Genes: WP_034526665.1

31. Glucosamine-1-phosphate N-acetyltransferase, EC 2.3.1.157
   Acetyl-CoA + D-Glucosamine 1-phosphate → N-Acetyl-D-glucosamine 1-phosphate + Coenzyme A + H+  (cytosol)
   Genes: WP_034526501.1

32. UDP-N-acetylglucosamine diphosphorylase, EC 2.7.7.23
   N-Acetyl-D-glucosamine 1-phosphate + H+ + UTP → Diphosphate + UDP-N-acetyl-D-glucosamine  (cytosol)
   Genes: WP_034526501.1

33. UDP-N-acetylglucosamine 1-carboxyvinyltransferase, EC 2.5.1.7
   Phosphoenolpyruvate + UDP-N-acetyl-D-glucosamine → Phosphate + UDP-N-acetyl-3-O-(1-carboxyvinyl)-D-glucosamine  (cytosol)
   Genes: WP_034527361.1

34. UDP-N-acetylenolpyruvoylglucosamine reductase, EC 1.3.1.98
   H+ + Nicotinamide adenine dinucleotide phosphate - reduced + UDP-N-acetyl-3-O-(1-carboxyvinyl)-D-glucosamine → Nicotinamide adenine dinucleotide phosphate + UDP-N-acetylmuramate  (cytosol)
   Genes: WP_034527164.1

35. UDP-N-acetylmuramoyl-L-alanine synthetase, EC 6.3.2.8
   L-Alanine + ATP + UDP-N-acetylmuramate → ADP + H+ + Phosphate + UDP-N-acetylmuramoyl-L-alanine  (cytosol)
   Genes: WP_034527687.1

36. UDP-N-acetylmuramoyl-L-alanyl-D-glutamate synthetase, EC 6.3.2.9
   ATP + D-Glutamate + UDP-N-acetylmuramoyl-L-alanine → ADP + H+ + Phosphate + UDP-N-acetylmuramoyl-L-alanyl-D-glutamate  (cytosol)
   Genes: WP_034527691.1

37. UDP-N-acetylmuramoyl-L-alanyl-D-glutamyl-meso-2,6-diaminopimelate synthetase, EC 6.3.2.13
   Meso-2,6-Diaminoheptanedioate + ATP + UDP-N-acetylmuramoyl-L-alanyl-D-glutamate → ADP + H+ + Phosphate + UDP-N-acetylmuramoyl-L-alanyl-D-gamma-glutamyl-meso-2,6-diaminopimelate  (cytosol)
   Genes: WP_034527517.1 or WP_034528966.1

38. Alpha-D-glucose cytidylyltransferase, EC 2.7.7.33
   CTP + D-Glucose 1-phosphate + H+ ⇌ Diphosphate + CDP-glucose  (cytosol)

39. CDP glucose 4 6 dehydratase, EC 4.2.1.45
   CDP-glucose → H2O + CDP-4-dehydro-6-deoxy-D-glucose  (cytosol)

40. CDP 4 dehydro 6 deoxyglucose reductase
   H+ + Nicotinamide adenine dinucleotide - reduced + CDP-4-dehydro-6-deoxy-D-glucose → H2O + Nicotinamide adenine dinucleotide + CDP-4-dehydro-3-6-dideoxy-D-glucose  (cytosol)

41. CDP abequose synthase
   H+ + Nicotinamide adenine dinucleotide - reduced + CDP-4-dehydro-3-6-dideoxy-D-glucose → Nicotinamide adenine dinucleotide + CDP-abequose  (cytosol)

42. Abequosyl transferase
   CDP-abequose + Undecaprenyl diphosphate galactose-rhamnose-mannose → CDP + H+ + Undecaprenyl diphosphate galactose-rhamnose-mannose-abequose  (cytosol)

43. O-antigen Acetyl-Transferase
   Acetyl-CoA + Undecaprenyl diphosphate galactose-rhamnose-mannose-abequose → Coenzyme A + Undecaprenyl diphosphate galactose-rhamnose-mannose-abequose-acetyl  (cytosol)

44. Glucose-1-phosphate thymidylyltransferase, EC 2.7.7.24
   DTTP + D-Glucose 1-phosphate + H+ → DTDPglucose + Diphosphate  (cytosol)
   Genes: WP_034528757.1 or WP_034528772.1

45. DTDPglucose 4,6-dehydratase, EC 4.2.1.46
   DTDPglucose → DTDP-4-dehydro-6-deoxy-D-glucose + H2O  (cytosol)
   Genes: WP_034528752.1 or WP_034528770.1

46. DTDP-4-dehydrorhamnose 3,5-epimerase, EC 5.1.3.13
   DTDP-4-dehydro-6-deoxy-D-glucose → DTDP-4-dehydro-6-deoxy-L-mannose  (cytosol)

47. DTDP-4-dehydrorhamnose reductase, EC 1.1.1.133
   DTDP-4-dehydro-6-deoxy-L-mannose + H+ + Nicotinamide adenine dinucleotide phosphate - reduced → DTDP-L-rhamnose + Nicotinamide adenine dinucleotide phosphate  (cytosol)
   Genes: WP_034528755.1

48. Rhamnosyl transferase
   DTDP-L-rhamnose + Undecaprenyl diphosphate galactose → DTDP + H+ + Undecaprenyl diphosphate galactose-rhamnose  (cytosol)

49. Mannosyl transferase
   GDP-D-mannose + Undecaprenyl diphosphate galactose-rhamnose → GDP + H+ + Undecaprenyl diphosphate galactose-rhamnose-mannose  (cytosol)

50. UTP-glucose-1-phosphate uridylyltransferase (irreversible), EC 2.7.7.9
   D-Glucose 1-phosphate + H+ + UTP → Diphosphate + UDPglucose  (cytosol)
   Genes: WP_034528274.1

51. UDPglucose 6-dehydrogenase, EC 1.1.1.22
   H2O + 2 Nicotinamide adenine dinucleotide + UDPglucose → 3 H+ + 2 Nicotinamide adenine dinucleotide - reduced + UDP-D-glucuronate  (cytosol)
   Genes: WP_034529337.1

52. Glutamine-fructose-6-phosphate transaminase, EC 2.6.1.16
   D-Fructose 6-phosphate + L-Glutamine → D-Glucosamine 6-phosphate + L-Glutamate  (cytosol)
   Genes: WP_034529268.1

53. Phosphoglucosamine mutase, EC 5.4.2.10
   D-Glucosamine 1-phosphate ⇌ D-Glucosamine 6-phosphate  (cytosol)
   Genes: WP_034526791.1 or WP_034527246.1

54. Glutamate racemase, EC 5.1.1.3
   D-Glutamate ⇌ L-Glutamate  (cytosol)
   Genes: WP_034530075.1

55. Mannose-1-phosphate guanylyltransferase (GDP), EC 2.7.7.22
   GDP + H+ + D-Mannose 1-phosphate → GDP-D-mannose + Phosphate  (cytosol)

56. Myo-inositol 1-phosphatase, EC 3.1.3.25
   H2O + 1D-myo-Inositol 1-phosphate → Myo-Inositol + Phosphate  (cytosol)
   Genes: WP_034526917.1 or WP_084686295.1

57. Undecaprenyl-diphosphatase
   H2O + Undecaprenyl diphosphate → H+ + Phosphate + Undecaprenyl phosphate  (cytosol)
   Genes: WP_034526122.1

58. Undecaprenol-phosphate galactosephosphotransferase
   2 H+ + Undecaprenyl phosphate + UDPgalactose → UMP + Undecaprenyl diphosphate galactose  (cytosol)